5-phospho-alpha-D-ribose 1-diphosphate biosynthesis in Xanthomonas albilineans GPE PC73

Class: Metabolic intermediate biosynthesis. Proteins placed by automatic annotation (unreviewed entries).

Sub-pathway: 5-phospho-alpha-D-ribose 1-diphosphate from D-ribose 5-phosphate (route I)
Step 1 of 1: ribose-phosphate diphosphokinase (EC 2.7.6.1). Genes: prs (XALc_0492, D2UBH8)
  D-ribose 5-phosphate + ATP = 5-phospho-alpha-D-ribose 1-diphosphate + AMP + H(+) [RHEA:15609]
